A KEGG organism pathway
Organism: Rosa chinensis (China rose) (Eukaryotes > Plants > Eudicots > Rose family)
Derived from the reference map by orthology, which does not show that the pathway is active here.

Reactions
L-Serine <=> D-Serine (R00589, EC 5.1.1.18). Catalysed by serine racemase: 112175491.
D-Cysteine => Pyruvate. D-Cysteine + H2O <=> Hydrogen sulfide + Ammonia + Pyruvate (R01874, EC 4.4.1.15). Catalysed by D-cysteine desulfhydrase: 112175336, 112196633.
LL-2,6-Diaminoheptanedioate <=> meso-2,6-Diaminoheptanedioate (R02735, EC 5.1.1.7). Catalysed by diaminopimelate epimerase: 112192893.
meso-2,6-Diaminoheptanedioate => L-Lysine. meso-2,6-Diaminoheptanedioate <=> L-Lysine + CO2 (R00451, EC 4.1.1.20). Catalysed by diaminopimelate decarboxylase: 112174323.

This pathway is D-Amino acid metabolism - Rosa chinensis (China rose).
KEGG pathway rcn00470
Class: Metabolism > Metabolism of other amino acids
